One subsystem of ecModel (Yeast-Species-GEMs, ec_Eremothecium_sinecaudum_GEM), a genome-scale metabolic model of Eremothecium sinecaudum: 25 reactions and 14 genes.

reaction | equation | compartment | EC | gene rule | PMID
homocitrate synthase | 2-oxoglutarate + acetyl-CoA + H2O => CoA + H+ + homocitrate | nucleus | 2.3.3.14 | LYS21 [A0A0X8HRH2_9SACH] or LYS20 [YDL182W] | -
homocitrate synthase | 2-oxoglutarate + acetyl-CoA + H2O => CoA + H+ + homocitrate | mitochondrion | 2.3.3.14 | LYS21 [A0A0X8HRH2_9SACH] or LYS20 [YDL182W] | -
2-methylcitrate dehydratase (No1) | homocitrate [mitochondrion] + 0.00011111 prot_A0A0X8HT56 [cytoplasm] => but-1-ene-1,2,4-tricarboxylic acid [mitochondrion] + H2O [mitochondrion] | several | - | LYS4 [A0A0X8HT56_9SACH] | -
homoacontinate hydratase (arm) | but-1-ene-1,2,4-tricarboxylic acid + H2O => pmet_r_0542 | mitochondrion | - | ACO2 [A0A109UYG4_9SACH] or LYS4 [A0A0X8HT56_9SACH] | -
homoacontinate hydratase (No1) | pmet_r_0542 [mitochondrion] + 0.00037037 prot_A0A109UYG4 [cytoplasm] => homoisocitrate [mitochondrion] | several | - | ACO2 [A0A109UYG4_9SACH] | -
homoisocitrate dehydrogenase | homoisocitrate + NAD => 2-oxoadipic acid + CO2 + H+ + NADH | mitochondrion | 1.1.1.87 | LYS12 [A0A0X8HSA5_9SACH] | -
homoacontinate hydratase (reversible) (arm) | homoisocitrate => pmet_r_0542_REV | mitochondrion | - | ACO2 [A0A109UYG4_9SACH] or LYS4 [A0A0X8HT56_9SACH] | -
homoacontinate hydratase (reversible) (No1) | 1.382e-10 prot_A0A109UYG4 [cytoplasm] + pmet_r_0542_REV [mitochondrion] => but-1-ene-1,2,4-tricarboxylic acid [mitochondrion] + H2O [mitochondrion] | several | - | ACO2 [A0A109UYG4_9SACH] | -
2-methylcitrate dehydratase (reversible) (No1) | but-1-ene-1,2,4-tricarboxylic acid [mitochondrion] + H2O [mitochondrion] + 0.00011111 prot_A0A0X8HT56 [cytoplasm] => homocitrate [mitochondrion] | several | - | LYS4 [A0A0X8HT56_9SACH] | -
homoacontinate hydratase (reversible) (No2) | 0.00011111 prot_A0A0X8HT56 [cytoplasm] + pmet_r_0542_REV [mitochondrion] => but-1-ene-1,2,4-tricarboxylic acid [mitochondrion] + H2O [mitochondrion] | several | - | LYS4 [A0A0X8HT56_9SACH] | -
homoacontinate hydratase (No2) | 0.00011111 prot_A0A0X8HT56 [cytoplasm] + pmet_r_0542 [mitochondrion] => homoisocitrate [mitochondrion] | several | - | LYS4 [A0A0X8HT56_9SACH] | -
aspartate kinase (No1) | ATP + L-aspartate + 1.2237e-06 prot_A0A0X8HRB7 => 4-phospho-L-aspartate + ADP | cytoplasm | - | HOM3 [A0A0X8HRB7_9SACH] | -
aspartate-semialdehyde dehydrogenase | 4-phospho-L-aspartate + H+ + NADPH => L-aspartate 4-semialdehyde + NADP(+) + phosphate | cytoplasm | 1.2.1.11 | HOM2 [A0A109UX83_9SACH] | -
homoserine dehydrogenase (NADH) | H+ + L-aspartate 4-semialdehyde + NADH => L-homoserine + NAD | cytoplasm | 1.1.1.3 | HOM6 [A0A0X8HT38_9SACH] | -
homoserine dehydrogenase (NADP) | H+ + L-aspartate 4-semialdehyde + NADPH => L-homoserine + NADP(+) | cytoplasm | 1.1.1.3 | HOM6 [A0A0X8HT38_9SACH] | -
2-aminoadipate transaminase | 2-oxoadipic acid + L-glutamate => 2-oxoglutarate + L-2-aminoadipate | cytoplasm | 2.6.1.39, 2.6.1.57, 2.6.1.7 | ARO8 [A0A0X8HUV6_9SACH] or BNA3 [A0A109UXD9_9SACH] | -
phenylalanine transaminase | 2-oxoglutarate + L-phenylalanine => keto-phenylpyruvate + L-glutamate | cytoplasm | 2.6.1.39, 2.6.1.57 | ARO8 [A0A0X8HUV6_9SACH] | -
phenylalanine transaminase (reversible) | keto-phenylpyruvate + L-glutamate => 2-oxoglutarate + L-phenylalanine | cytoplasm | 2.6.1.39, 2.6.1.57 | ARO8 [A0A0X8HUV6_9SACH] | -
tryptophan transaminase | 2-oxoglutarate + L-tryptophan => indole-3-pyruvate + L-glutamate | cytoplasm | 2.6.1.39, 2.6.1.57 | ARO8 [A0A0X8HUV6_9SACH] | -
saccharopine dehydrogenase (NADP, L-glutamate forming) | H+ + L-allysine + L-glutamate + NADPH => H2O + L-saccharopine + NADP(+) | cytoplasm | 1.5.1.10 | LYS9 [A0A109UZC6_9SACH] | -
saccharopine dehydrogenase (NAD, L-lysine forming) (No1) | H2O + L-saccharopine + NAD + 1.4775e-05 prot_A0A0X8HT17 => 2-oxoglutarate + H+ + L-lysine + NADH | cytoplasm | - | LYS1 [A0A0X8HT17_9SACH] | -
2-aminoadipate transaminase (reversible) | 2-oxoglutarate + L-2-aminoadipate => 2-oxoadipic acid + L-glutamate | cytoplasm | 2.6.1.39, 2.6.1.57, 2.6.1.7 | ARO8 [A0A0X8HUV6_9SACH] or BNA3 [A0A109UXD9_9SACH] | -
tyrosine transaminase | 3-(4-hydroxyphenyl)pyruvate + L-glutamate => 2-oxoglutarate + L-tyrosine | cytoplasm | 2.6.1.39, 2.6.1.57 | ARO8 [A0A0X8HUV6_9SACH] | -
tyrosine transaminase (reversible) | 2-oxoglutarate + L-tyrosine => 3-(4-hydroxyphenyl)pyruvate + L-glutamate | cytoplasm | 2.6.1.39, 2.6.1.57 | ARO8 [A0A0X8HUV6_9SACH] | -
L-aminoadipate-semialdehyde dehydrogenase (NADPH) | ATP + H+ + L-2-aminoadipate + NADPH => AMP + diphosphate + L-allysine + NADP(+) | cytoplasm | 1.2.1.31, 1.2.1.95, 2.7.8.7 | LYS2 [A0A109UWF8_9SACH] and LYS5 [A0A109UZC4_9SACH] | -

Subsystem: Lysine biosynthesis